Streptomycin biosynthesis - Polymorphobacter sp. PAMC 29334
KEGG pathway poq00521
Organism: Polymorphobacter sp. PAMC 29334 (Prokaryotes > Bacteria > Alphaproteobacteria > Polymorphobacter)
Genes are placed on KEGG's reference pathway by orthology. The organism may not use every step.
Only part of this genome's gene assignments is listed here.
Class: Metabolism > Biosynthesis of other secondary metabolites

dTDP-L-Rha biosynthesis, Glc-1P => dTDP-L-Rha (module M00793, complete in this genome)
Step 1: D-Glucose 1-phosphate => dTDP-glucose. dTTP + D-Glucose 1-phosphate <=> Diphosphate + dTDP-glucose (R02328, EC 2.7.7.24). Catalysed by glucose-1-phosphate thymidylyltransferase: rfbA (KZX46_03505), rfbA (KZX46_15335).
Step 2: dTDP-glucose => dTDP-4-oxo-6-deoxy-D-glucose. dTDP-glucose <=> dTDP-4-oxo-6-deoxy-D-glucose + H2O (R06513, EC 4.2.1.46). Catalysed by dTDP-glucose 4,6-dehydratase: rfbB (KZX46_15320).
Step 3: dTDP-4-oxo-6-deoxy-D-glucose <=> dTDP-4-dehydro-beta-L-rhamnose (R06514, EC 5.1.3.13). Catalysed by dTDP-4-dehydrorhamnose 3,5-epimerase: rfbC (KZX46_03510), rfbC (KZX46_08415), rfbC (KZX46_15330).
Step 4: dTDP-4-dehydro-beta-L-rhamnose => dTDP-L-rhamnose. dTDP-L-rhamnose + NADP+ <=> dTDP-4-dehydro-beta-L-rhamnose + NADPH + H+ (R02777, EC 1.1.1.133). Catalysed by dTDP-4-dehydrorhamnose reductase: rfbD (KZX46_15325).

Further reactions
* D-Glucose 1-phosphate <=> D-Glucose 6-phosphate (R08639, EC 5.4.2.2). Catalysed by phosphoglucomutase: pgm (KZX46_01745), pgm (KZX46_17910).
* 1D-myo-Inositol 3-phosphate => myo-Inositol. 1D-myo-Inositol 3-phosphate + H2O <=> myo-Inositol + Orthophosphate (R01187, EC 3.1.3.25). Catalysed by myo-inositol-1(or 4)-monophosphatase: KZX46_14460.
* D-Glucose => D-Glucose 6-phosphate. ATP + D-Glucose <=> ADP + D-Glucose 6-phosphate (R00299, EC 2.7.1.2). Catalysed by glucokinase: glk (KZX46_05440), glk (KZX46_06695).

Modules complete in this genome
* dTDP-L-Rha biosynthesis, Glc-1P => dTDP-L-Rha (M00793)
